AGORA2 Escherichia coli ERR2221113: Vitamin B2 metabolism
Organism: Escherichia coli ERR2221113
13 reactions and 13 genes.

1. 3,4-Dihydroxy-2-butanone-4-phosphate synthase, EC 4.1.99.12
   D-ribulose 5-phosphate(2-) → 3,4-dihydroxy-2-butanone 4-phosphate + Formate + H+  (cytosol)
   Genes: ERR2221113.contigs.RAST.CDS.2453 and ERR2221113.contigs.RAST.CDS.930
   MetaNetX MNXR26412

2. riboflavin synthase, EC 2.5.1.9
   4-(1-D-Ribitylamino)-5-aminouracil + 3,4-dihydroxy-2-butanone 4-phosphate → 6,7-Dimethyl-8-(1-D-ribityl)lumazine + 2 H2O + phosphate  (cytosol)
   Genes: ERR2221113.contigs.RAST.CDS.1644
   MetaNetX MNXR82301

3. riboflavin synthase, EC 2.5.1.9
   2 6,7-Dimethyl-8-(1-D-ribityl)lumazine → 4-(1-D-Ribitylamino)-5-aminouracil + Riboflavin  (cytosol)
   Genes: ERR2221113.contigs.RAST.CDS.1399
   MetaNetX MNXR84099

4. Riboflavin Kinase, EC 2.7.1.26
   ATP + Riboflavin → ADP + FMN + H+  (cytosol)
   Genes: ERR2221113.contigs.RAST.CDS.619 and ERR2221113.contigs.RAST.CDS.619
   KEGG R00549; MetaNetX MNXR103429

5. FMN Adenylyltransferase, EC 2.7.7.2
   ATP + FMN + H+ → FAD + Diphosphate  (cytosol)
   Genes: ERR2221113.contigs.RAST.CDS.619 and ERR2221113.contigs.RAST.CDS.619
   Rhea 17240; KEGG R00161; MetaNetX MNXR95501

6. FMN reductase, EC 1.5.1.29
   FMN + H+ + NADH → Reduced FMN + NAD+  (cytosol)
   Genes: ERR2221113.contigs.RAST.CDS.2279
   MetaNetX MNXR69003

7. Ferroxidase, EC 1.16.3.1
   4 Fe2+ + 4 H+ + O2 → 4 Fe3+ + 2 H2O  (cytosol)
   Genes: ERR2221113.contigs.RAST.CDS.1793
   MetaNetX MNXR2250

8. GTP cyclohydrolase II, EC 3.5.4.25
   GTP + 3 H2O → 2,5-Diamino-6-hydroxy-4-(5-phosphoribosylamino)-pyrimidine + Formate + 2 H+ + Diphosphate  (cytosol)
   Genes: ERR2221113.contigs.RAST.CDS.2453
   MetaNetX MNXR2835

9. diaminohydroxyphosphoribosylaminopyrimidine deaminase, EC 3.5.4.26
   2,5-Diamino-6-hydroxy-4-(5-phosphoribosylamino)-pyrimidine + H2O + H+ → 5-Amino-6-(5-phosphoribosylamino)uracil + Ammonium  (cytosol)
   Genes: ERR2221113.contigs.RAST.CDS.1643 and ERR2221113.contigs.RAST.CDS.1643
   MetaNetX MNXR82287

10. 5-amino-6-(5-phosphoribosylamino)uracil reductase, EC 1.1.1.193
   5-Amino-6-(5-phosphoribosylamino)uracil + H+ + NADPH → 5-Amino-6-(5-phosphoribitylamino)uracil + NADP+  (cytosol)
   Genes: ERR2221113.contigs.RAST.CDS.1643
   MetaNetX MNXR745

11. pyrimidine phosphatase, EC 3.1.3.-
   5-Amino-6-(5-phosphoribitylamino)uracil + H2O → 4-(1-D-Ribitylamino)-5-aminouracil + phosphate  (cytosol)
   MetaNetX MNXR4352

12. GTP diphosphokinase, EC 2.7.6.5
   ATP + GTP → AMP + Guanosine 3-diphosphate 5-triphosphate + H+  (cytosol)
   Genes: ERR2221113.contigs.RAST.CDS.4663 or ERR2221113.contigs.RAST.CDS.3195
   MetaNetX MNXR69192

13. 5-Nucleotidase (dTMP), EC 3.1.3.35, 3.1.3.5, 3.1.3.89
   H2O + NMN → phosphate + N-Ribosylnicotinamide  (cytosol)
   Genes: ERR2221113.contigs.RAST.CDS.1713 or (ERR2221113.contigs.RAST.CDS.1167 or ERR2221113.contigs.RAST.CDS.2739)
   MetaNetX MNXR15016